Coenzyme A biosynthesis in Streptosporangium album

Class: Cofactor biosynthesis. Proteins placed by automatic annotation (unreviewed entries).

Sub-pathway: CoA from (R)-pantothenate
Step 1 of 5: pantothenate kinase (EC 2.7.1.33). Genes: coaX (FHR32_002551, A0A7W7RVQ6), coaA (FHR32_003936, A0A7W7WA67)
  (R)-pantothenate + ATP = (R)-4'-phosphopantothenate + ADP + H(+) [RHEA:16373]
Step 3 of 5: phosphopantothenoylcysteine decarboxylase (EC 4.1.1.36); phosphopantothenate--cysteine ligase (CTP) (EC 6.3.2.5). Genes: coaBC (FHR32_005775, A0A7W7WC22)
  N-[(R)-4-phosphopantothenoyl]-L-cysteine + H(+) = (R)-4'-phosphopantetheine + CO2 [RHEA:16793]
  (R)-4'-phosphopantothenate + L-cysteine + CTP = N-[(R)-4-phosphopantothenoyl]-L-cysteine + CMP + diphosphate + H(+) [RHEA:19397]
Step 4 of 5: pantetheine-phosphate adenylyltransferase (EC 2.7.7.3). Genes: coaD (FHR32_001290, A0A7W7RRV2)
  (R)-4'-phosphopantetheine + ATP + H(+) = 3'-dephospho-CoA + diphosphate [RHEA:19801]
Step 5 of 5: dephospho-CoA kinase (EC 2.7.1.24). Genes: coaE (FHR32_005938, A0A7W7S251)
  3'-dephospho-CoA + ATP = ADP + CoA + H(+) [RHEA:18245]
